Protein translocation > chloroplast > outer envelope TOC translocation system > translocation channel (Toc75-III)
Chenopodium quinoa, MapMan bin assignment (PLAZA 5.0)

Identifier: 23.1.2.1
Parent bin: Protein translocation > chloroplast > outer envelope TOC translocation system

Genes assigned to this bin (2):
- AUR62020025
- LOC110688375 (protein TOC75-3, chloroplastic)
